Organism: Rattus norvegicus (translated from human by orthology)

Regulation collected from pathway and interaction resources:
1. A0A0G2JSI8 regulates transcription of [this gene product] [HTRIdb; PMID 20610535]
2. Foxp3 regulates transcription of [this gene product] [HTRIdb; PMID 20554955]

Target: Wdr70
Identifier: Q5EB92
Protein name: WD repeat-containing protein 70